Organism: Rattus norvegicus (translated from human by orthology)
Modification: phosphorylation

Substrates and sites (the sources may list a subunit or partner of the modifying enzyme):
- [this protein]: Ser168 [PhosphoSite]

Enzyme: Mylk2
Protein name: Myosin light chain kinase 2, skeletal/cardiac muscle